A KEGG organism pathway
Organism: Nocardioides piscis (Prokaryotes > Bacteria > Actinomycetota > Nocardioides)
Derived from the reference map by orthology, which does not show that the pathway is active here.

[Reaction sequence 1 (genes listed for only part of it)]
Step 1: GTP => Formamidopyrimidine nucleoside triphosphate. GTP + H2O <=> Formamidopyrimidine nucleoside triphosphate (R00428, EC 3.5.4.16). Catalysed by GTP cyclohydrolase IA: folE (G7071_02965).
Step 2: Formamidopyrimidine nucleoside triphosphate => 2,5-Diaminopyrimidine nucleoside triphosphate. Formamidopyrimidine nucleoside triphosphate + H2O <=> 2,5-Diaminopyrimidine nucleoside triphosphate + Formate (R05046, EC 3.5.4.16). Catalysed by GTP cyclohydrolase IA: folE.
Step 3: 2,5-Diaminopyrimidine nucleoside triphosphate <=> 2,5-Diamino-6-(5'-triphosphoryl-3',4'-trihydroxy-2'-oxopentyl)-amino-4-oxopyrimidine (R05048, EC 3.5.4.16). Catalysed by GTP cyclohydrolase IA: folE.
Step 4: 2,5-Diamino-6-(5'-triphosphoryl-3',4'-trihydroxy-2'-oxopentyl)-amino-4-oxopyrimidine => 7,8-Dihydroneopterin 3'-triphosphate. 7,8-Dihydroneopterin 3'-triphosphate + H2O <=> 2,5-Diamino-6-(5'-triphosphoryl-3',4'-trihydroxy-2'-oxopentyl)-amino-4-oxopyrimidine (R04639, EC 3.5.4.16). Catalysed by GTP cyclohydrolase IA: folE.
Step 5: 7,8-Dihydroneopterin 3'-triphosphate => Dihydroneopterin phosphate. Reaction R04638. No gene is listed for this step.
Step 6: Dihydroneopterin phosphate => 7,8-Dihydroneopterin. Reaction R04621. No gene is listed for this step.
* Alternative to steps 5-6: 7,8-Dihydroneopterin 3'-triphosphate => 7,8-Dihydroneopterin. 7,8-Dihydroneopterin 3'-triphosphate + 3 H2O <=> 7,8-Dihydroneopterin + 3 Orthophosphate (R04620, EC 3.1.3.1). Catalysed by alkaline phosphatase D: G7071_01825.
Step 7: 7,8-Dihydroneopterin => 6-(Hydroxymethyl)-7,8-dihydropterin. 7,8-Dihydroneopterin <=> Glycolaldehyde + 6-(Hydroxymethyl)-7,8-dihydropterin (R03504, EC 4.1.2.25). Catalysed by 7,8-dihydroneopterin aldolase/epimerase/oxygenase: folB (G7071_02955).
Step 8: 6-(Hydroxymethyl)-7,8-dihydropterin => 6-Hydroxymethyl-7,8-dihydropterin diphosphate. ATP + 6-(Hydroxymethyl)-7,8-dihydropterin <=> AMP + 6-Hydroxymethyl-7,8-dihydropterin diphosphate (R03503, EC 2.7.6.3). Catalysed by 2-amino-4-hydroxy-6-hydroxymethyldihydropteridine diphosphokinase: folK (G7071_02950).
Step 9: From the product of step 7: 6-(Hydroxymethyl)-7,8-dihydropterin => Dihydropteroate. 6-(Hydroxymethyl)-7,8-dihydropterin + 4-Aminobenzoate <=> Dihydropteroate + H2O (R03066, EC 2.5.1.15). Catalysed by dihydropteroate synthase: G7071_07360.
Step 10: From the product of step 8: 6-Hydroxymethyl-7,8-dihydropterin diphosphate => Dihydropteroate. 6-Hydroxymethyl-7,8-dihydropterin diphosphate + 4-Aminobenzoate <=> Diphosphate + Dihydropteroate (R03067, EC 2.5.1.15). Catalysed by dihydropteroate synthase: G7071_07360.
Step 11: Dihydropteroate => Dihydrofolate. ATP + Dihydropteroate + L-Glutamate <=> ADP + Orthophosphate + Dihydrofolate (R02237, EC 6.3.2.12, 6.3.2.17). Catalysed by dihydrofolate synthase / folylpolyglutamate synthase: G7071_18320.
Step 12: Dihydrofolate <=> Tetrahydrofolate. Tetrahydrofolate + NAD+ <=> Dihydrofolate + NADH + H+ (R00936, EC 1.5.1.3). Catalysed by dihydrofolate reductase: G7071_13120. Alternatively: Tetrahydrofolate + NADP+ <=> Dihydrofolate + NADPH + H+ (R00939, EC 1.5.1.3). Catalysed by dihydrofolate reductase: G7071_13120.

[Reaction sequence 2 (genes listed for only part of it)]
Step 1: GTP => (8S)-3',8-Cyclo-7,8-dihydroguanosine 5'-triphosphate. GTP + S-Adenosyl-L-methionine + Reduced acceptor <=> (8S)-3',8-Cyclo-7,8-dihydroguanosine 5'-triphosphate + 5'-Deoxyadenosine + L-Methionine + Acceptor (R09394, EC 4.1.99.22). Catalysed by GTP 3',8-cyclase: moaA (G7071_15305).
Step 2: (8S)-3',8-Cyclo-7,8-dihydroguanosine 5'-triphosphate => Precursor Z. (8S)-3',8-Cyclo-7,8-dihydroguanosine 5'-triphosphate + H2O <=> Precursor Z + Diphosphate (R11372, EC 4.6.1.17). Catalysed by cyclic pyranopterin monophosphate synthase: moaC (G7071_02015).
Step 3: Precursor Z => Molybdopterin. Precursor Z + 2 Thiocarboxy-[sulfur-carrier protein] <=> Molybdopterin + 2 Sulfur-carrier protein (R09395, EC 2.8.1.12). Catalysed by molybdopterin synthase catalytic subunit: G7071_09610.
Step 4: Molybdopterin => Adenylated molybdopterin. Reaction R09726. No gene is listed for this step.
Step 5: Adenylated molybdopterin => Molybdoenzyme molybdenum cofactor. Adenylated molybdopterin + Molybdate <=> Molybdoenzyme molybdenum cofactor + AMP + H2O (R09735, EC 2.10.1.1). Catalysed by molybdopterin molybdotransferase: G7071_02020.

[Further reactions]
* GTP => 2,5-Diamino-6-(5-phospho-D-ribosylamino)pyrimidin-4(3H)-one. GTP + 4 H2O <=> Formate + 2,5-Diamino-6-(5-phospho-D-ribosylamino)pyrimidin-4(3H)-one + 2 Orthophosphate (R00425, EC 3.5.4.25). Catalysed by 3,4-dihydroxy 2-butanone 4-phosphate synthase / GTP cyclohydrolase II: G7071_14155.
* 7,8-Dihydroneopterin => 7,8-Dihydroxanthopterin. 7,8-Dihydroneopterin + Oxygen <=> 7,8-Dihydroxanthopterin + Formate + Glycolaldehyde (R11037, EC 1.13.11.81). Catalysed by 7,8-dihydroneopterin aldolase/epimerase/oxygenase: folB.
* 7,8-Dihydroneopterin <=> 7,8-Dihydromonapterin (R11073, EC 5.1.99.8). Catalysed by 7,8-dihydroneopterin aldolase/epimerase/oxygenase: folB.
* Dihydrofolate <=> Folate. Dihydrofolate + NAD+ <=> Folate + NADH + H+ (R02235, EC 1.5.1.3). Catalysed by dihydrofolate reductase: G7071_13120.
* Folate => Tetrahydrofolate. Tetrahydrofolate + 2 NAD+ <=> Folate + 2 NADH + 2 H+ (R00937, EC 1.5.1.3). Catalysed by dihydrofolate reductase: G7071_13120.
* Tetrahydrofolate <=> THF-L-glutamate. ATP + Tetrahydrofolate + L-Glutamate <=> ADP + Orthophosphate + THF-L-glutamate (R00942, EC 6.3.2.17). Catalysed by dihydrofolate synthase / folylpolyglutamate synthase: G7071_18320.
* Folate => Tetrahydrofolate. Tetrahydrofolate + 2 NADP+ <=> Folate + 2 NADPH + 2 H+ (R00940, EC 1.5.1.3). Catalysed by dihydrofolate reductase: G7071_13120.
* Dihydrofolate <=> Folate. Dihydrofolate + NADP+ <=> Folate + NADPH + H+ (R02236, EC 1.5.1.3). Catalysed by dihydrofolate reductase: G7071_13120.
* 4a-Hydroxytetrahydrobiopterin => Dihydrobiopterin. 4a-Hydroxytetrahydrobiopterin <=> Dihydrobiopterin + H2O (R04734, EC 4.2.1.96). Catalysed by 4a-hydroxytetrahydrobiopterin dehydratase: G7071_18010.
* 7,8-Dihydrobiopterin => Tetrahydrobiopterin. Tetrahydrobiopterin + NADP+ <=> 7,8-Dihydrobiopterin + NADPH + H+ (R11765, EC 1.5.1.3). Catalysed by dihydrofolate reductase: G7071_13120.
* Chorismate => 4-Amino-4-deoxychorismate. Chorismate + L-Glutamine <=> 4-Amino-4-deoxychorismate + L-Glutamate (R01716, EC 2.6.1.85). Catalysed by para-aminobenzoate synthetase: G7071_06020.
* THF-polyglutamate <=> THF-polyglutamate. ATP + THF-polyglutamate(n) + L-Glutamate <=> ADP + Orthophosphate + THF-polyglutamate(n+1) (R04241, EC 6.3.2.17). Catalysed by dihydrofolate synthase / folylpolyglutamate synthase: G7071_18320.

The pathway described above: Folate biosynthesis - Nocardioides piscis
KEGG pathway npi00790
Class: Metabolism > Metabolism of cofactors and vitamins

[Modules complete in this genome]
* Tetrahydrofolate biosynthesis, GTP => THF (M00126)
